Protoporphyrin-IX biosynthesis in Nicotiana sylvestris

Class: Porphyrin-containing compound metabolism. Proteins placed by automatic annotation (unreviewed entries).

Sub-pathway: 5-aminolevulinate from L-glutamyl-tRNA(Glu)
Step 1 of 2: glutamyl-tRNA reductase (EC 1.2.1.70). Genes: LOC104223219 (A0A1U7W2R8)
  (S)-4-amino-5-oxopentanoate + tRNA(Glu) + NADP(+) = L-glutamyl-tRNA(Glu) + NADPH + H(+) [RHEA:12344]
Step 2 of 2: glutamate-1-semialdehyde 2,1-aminomutase (EC 5.4.3.8). Genes: LOC104237424 (A0A1U7XTS3)
  (S)-4-amino-5-oxopentanoate = 5-aminolevulinate [RHEA:14265]

Sub-pathway: coproporphyrinogen-III from 5-aminolevulinate
Step 1 of 4: porphobilinogen synthase (EC 4.2.1.24). Genes: LOC104235927 (A0A1U7X7J1)
  2 5-aminolevulinate = porphobilinogen + 2 H2O + H(+) [RHEA:24064]
Step 3 of 4: uroporphyrinogen-III synthase (EC 4.2.1.75). Genes: LOC104226722 (A0A1U7WII0), LOC104239131 (A0A1U7XM52)
  hydroxymethylbilane = uroporphyrinogen III + H2O [RHEA:18965]
Step 4 of 4: uroporphyrinogen decarboxylase (EC 4.1.1.37). Genes: LOC104220900 (A0A1U7VUX0), LOC104220438 (A0A1U7VXC1), LOC104225045 (A0A1U7WKB1)
  uroporphyrinogen III + 4 H(+) = coproporphyrinogen III + 4 CO2 [RHEA:19865]

Sub-pathway: protoporphyrinogen-IX from coproporphyrinogen-III (O2 route)
Step 1 of 1: coproporphyrinogen oxidase (EC 1.3.3.3). Genes: LOC104240653 (A0A1U7Y3J2)
  coproporphyrinogen III + O2 + 2 H(+) = protoporphyrinogen IX + 2 CO2 + 2 H2O [RHEA:18257]

Sub-pathway: protoporphyrin-IX from protoporphyrinogen-IX
Step 1 of 1: protoporphyrinogen oxidase (EC 1.3.3.4). Genes: LOC104215588 (A0A1U7VBJ9), LOC104239350 (A0A1U7XRL0)
  protoporphyrinogen IX + 3 O2 = protoporphyrin IX + 3 H2O2 [RHEA:25576]

Not placed at a step:
Other members. Genes: LOC104218424 (A0A1U7VYY0), LOC104224520 (A0A1U7W380), LOC104239258 (A0A1U7XYW1)
